Biosynthesis of various antibiotics - Corynebacterium coyleae
KEGG pathway ccoy00998
Organism: Corynebacterium coyleae (Prokaryotes > Bacteria > Actinomycetota > Corynebacterium)
Derived from the reference map by orthology, which does not show that the pathway is active here.
Class: Metabolism > Biosynthesis of other secondary metabolites

## Reactions
* Anthraniloyl-CoA => 2-Methylquinolin-4-ol. Anthraniloyl-CoA + 2 Malonyl-CoA <=> 2-Methylquinolin-4-ol + 3 CO2 + 3 CoA (R12049, EC 2.3.1.-). Catalysed by acyl carrier protein: acpM (CCOY_08645).
